EMBL GEMs Geoalkalibacter subterraneus Red1: Aromatic Compound degradation
Organism: Geoalkalibacter subterraneus Red1
4 reactions and 3 genes.
The model file names no subsystems; reactions are grouped by the subsystem or pathway that their identifiers have in BiGG, VMH, KEGG or MetaCyc, so a group may be only a fragment of its pathway.

reaction | equation | compartment | EC | gene rule | PMID
P-cresol methylhydroxylase / 4-hydroxybenzyl alcohol dehydrogenase(membrane bound, enzyme) | Menaquinone 8 [cytosol] + 4-Hydroxy-benzyl alcohol [periplasm] -> Menaquinol 8 [cytosol] + 4-Hydroxybenzaldehyde [periplasm] | several | - | - | -
Succinyl:benzoate CoA transferase | 4 H+ + Succinyl-CoA + Benzoate <-> Succinate + Benzoyl-CoA | cytosol | - | - | -
Succinyl:4-hydroxybenzoate CoA transferase | 4-Hydroxybenzoate + Succinyl-CoA <-> Succinate + 4 hydroxybenoyl CoA | cytosol | - | - | -
4-hydroxybenzoylCoA reducatse | 6 H+ + 4 hydroxybenoyl CoA + Ferredoxin (reduced form 4:2) -> H2O + Benzoyl-CoA + Ferredoxin (oxidized form 4:2) | cytosol | - | WP_040199334.1 and WP_040199335.1 and WP_052464523.1 | -

Genes: WP_040199334.1, WP_040199335.1, WP_052464523.1